EMBL GEMs Marinomonas ushuaiensis DSM 15871: Pyruvate metabolism
Organism: Marinomonas ushuaiensis DSM 15871
10 reactions and 15 genes.
The model file names no subsystems; reactions are grouped by the subsystem or pathway that their identifiers have in BiGG, VMH, KEGG or MetaCyc, so a group may be only a fragment of its pathway.

1. Acetate kinase (ACKr), EC 2.7.2.15
   Acetate + ATP <=> Acetyl phosphate + ADP  (cytosol)
   Genes: WP_036160055.1 or WP_036160150.1

2. Phosphotransacetylase (PTAr), EC 2.3.1.8
   Acetyl-CoA + Phosphate <=> Acetyl phosphate + CoA  (cytosol)
   Genes: WP_036160057.1

3. Acetyl-CoA synthetase (ACS), EC 6.2.1.1
   Acetate + ATP + CoA => Acetyl-CoA + AMP + Diphosphate  (cytosol)
   Genes: WP_036160750.1

4. Aldose reductase (acetol) (ALR3)
   Acetol + H+ + NADPH => (S)-Propane-1,2-diol + NADP+  (cytosol)

5. (S)-Malate:(acceptor) oxidoreductase (DMALRED), EC 1.1.5.4
   FAD + L-Malate => FADH2 + Oxaloacetate  (cytosol)
   Genes: WP_036162266.1

6. Oxaloacetate decarboxylase (OAADC), EC 4.1.1.3
   H+ + Oxaloacetate => CO2 + Pyruvate  (cytosol)
   Genes: WP_036162120.1 or (WP_036164105.1 and WP_036164107.1 and WP_036164111.1)

7. D-lactate dehydrogenase (LDH_D), EC 1.1.1.28
   D-Lactate + NAD+ <=> H+ + NADH + Pyruvate  (cytosol)
   Genes: WP_036160734.1 or WP_036163950.1

8. D-Lactaldehyde NAD+ oxidoreductase (glutathione-formylating) (LALDO)
   Reduced glutathione + D-Lactaldehyde + NAD+ <=> H+ + (R)-S-Lactoylglutathione + NADH  (cytosol)
   Genes: WP_036162778.1

9. Alcohol dehydrogenase  reverse rxn  acetaldehyde   ethanol (ALCD2ir), EC 1.1.1.71
   Acetaldehyde + H+ + NADH => Ethanol + NAD+  (cytosol)
   Genes: WP_036157705.1 or WP_036162803.1 or WP_036163162.1

10. Alcohol dehydrogenase (ethanol) (ALCD2x), EC 1.1.1.71
   Ethanol + NAD+ <=> Acetaldehyde + H+ + NADH  (cytosol)
   Genes: WP_036157705.1 or WP_036162778.1 or WP_036162803.1 or WP_036163162.1